Organism: Homo sapiens
Evidence: text mining, prediction, high-throughput screens or automatic expansion of pathway diagrams; not curated as such by hand

Text-mined or predicted regulation:
Transcription factors without a cited paper, each regulates transcription of [this gene product]: CEBPA, CTCF, ESR1, FOXP1, HNF4A, STAT1 [PAZAR, DoRothEA confidence D]

Target: SRPX2
Identifier: O60687
Protein name: Sushi repeat-containing protein SRPX2